Oxidative phosphorylation in Zhongshania aliphaticivorans

Class: Energy metabolism. Proteins placed by automatic annotation (unreviewed entries).

Member: cytochrome-c oxidase (EC 7.1.1.9). Genes: ccoN1 (IHBHHGIJ_02024, A0A5S9P3L1), ctaD (IHBHHGIJ_02810, A0A5S9PKN4)
  4 Fe(II)-[cytochrome c] + O2 + 8 H(+)(in) = 4 Fe(III)-[cytochrome c] + 2 H2O + 4 H(+)(out) [RHEA:11436]
Other members. Genes: ccoP2 (IHBHHGIJ_02027, A0A5S9NIT4)
